L-leucine biosynthesis in Bacteroides nordii CL02T12C05

Class: Amino-acid biosynthesis. Proteins placed by automatic annotation (unreviewed entries).

Sub-pathway: L-leucine from 3-methyl-2-oxobutanoate
Step 1 of 4: 2-isopropylmalate synthase (EC 2.3.3.13). Genes: leuA (HMPREF1068_02918, I9GM03)
  3-methyl-2-oxobutanoate + acetyl-CoA + H2O = (2S)-2-isopropylmalate + CoA + H(+) [RHEA:21524]
Step 2 of 4: 3-isopropylmalate dehydratase (EC 4.2.1.33). Genes: leuC (HMPREF1068_02919, I8XAG4), HMPREF1068_02920 (I9RXI6)
  (2R,3S)-3-isopropylmalate = (2S)-2-isopropylmalate [RHEA:32287]
Step 3 of 4: 3-isopropylmalate dehydrogenase (EC 1.1.1.85). Genes: leuB (HMPREF1068_02922, I9RYF0)
  (2R,3S)-3-isopropylmalate + NAD(+) = 4-methyl-2-oxopentanoate + CO2 + NADH [RHEA:32271]
Step 4 of 4: branched-chain-amino-acid transaminase (EC 2.6.1.42). Genes: HMPREF1068_03936 (I9GDJ4)
  L-valine + 2-oxoglutarate = 3-methyl-2-oxobutanoate + L-glutamate [RHEA:24813]
  L-isoleucine + 2-oxoglutarate = (S)-3-methyl-2-oxopentanoate + L-glutamate [RHEA:24801]
  L-leucine + 2-oxoglutarate = 4-methyl-2-oxopentanoate + L-glutamate [RHEA:18321]
